A KEGG organism pathway
Organism: Bacillus rugosus (Prokaryotes > Bacteria > Bacilli > Bacillus)
Derived from the reference map by orthology, which does not show that the pathway is active here.

## Genes
- dnaE (M0696_14640): DNA polymerase III subunit alpha [K02337; EC 2.7.7.7]
- M0696_08975: PolC-type DNA polymerase III [K03763; EC 2.7.7.7]
- dnaX (M0696_00130): DNA polymerase III subunit gamma/tau [K02343; EC 2.7.7.7]
- holB (M0696_00215): DNA polymerase III subunit delta' [K02341; EC 2.7.7.7]
- holA (M0696_12690): DNA polymerase III subunit delta [K02340; EC 2.7.7.7]
- dnaN (M0696_00010): DNA polymerase III subunit beta [K02338; EC 2.7.7.7]
- dnaB (M0696_20630): replicative DNA helicase [K02314; EC 5.6.2.3]
- dnaG (M0696_12515): DNA primase [K02316; EC 2.7.7.101]
- ssbA (M0696_20910): single-stranded DNA-binding protein SsbA [K03111]
- ssbB (M0696_18420): single-stranded DNA-binding protein SsbB [K03111]
- M0696_10820: ribonuclease H family protein [K03469; EC 3.1.26.4]
- M0696_10830: reverse transcriptase-like protein [K03469; EC 3.1.26.4]
- rnhB (M0696_08710): ribonuclease HII [K03470; EC 3.1.26.4]
- rnhC (M0696_14330): ribonuclease HIII [K03471; EC 3.1.26.4]
- polA (M0696_14570): DNA polymerase I [K02335; EC 2.7.7.7]
- ligA (M0696_03705): NAD-dependent DNA ligase LigA [K01972; EC 6.5.1.2]

Name of this pathway: DNA replication - Bacillus rugosus
KEGG pathway bry03030
Class: Genetic Information Processing > Replication and repair

A complex network of interacting proteins and enzymes is required for DNA replication. Generally, DNA replication follows a multistep enzymatic pathway. At the DNA replication fork, a DNA helicase (DnaB or MCM complex) precedes the DNA synthetic machinery and unwinds the duplex parental DNA in cooperation with the SSB or RPA. On the leading strand, replication occurs continuously in a 5 to 3 direction, whereas on the lagging strand, DNA replication occurs discontinuously by synthesis and joining of short Okazaki fragments. In prokaryotes, the leading strand replication apparatus consists of a DNA polymerase (pol III core), a sliding clamp (beta), and a clamp loader (gamma delta complex). The DNA primase (DnaG) is needed to form RNA primers. Normally, during replication of the lagging-strand DNA template, an RNA primer is removed either by an RNase H or by the 5 to 3 exonuclease activity of DNA pol I, and the DNA ligase joins the Okazaki fragments. In eukaryotes, three DNA polymerases (alpha, delta, and epsilon) have been identified. DNA primase forms a permanent complex with DNA polymerase alpha. PCNA and RFC function as a clamp and a clamp loader. FEN 1 and RNase H1 remove the RNA from the Okazaki fragments and DNA ligase I joins the DNA.
